MapMan bin: Redox homeostasis > thiol-based redox regulation > peroxiredoxin activities > atypical 2-Cys peroxiredoxin (PrxQ)
Species: Musa acuminata
Database: MapMan bin assignment (PLAZA 5.0)
Identifier: 10.4.2.2
Parent bin: Redox homeostasis > thiol-based redox regulation > peroxiredoxin activities

Genes assigned to this bin (1):
- Ma05_g16490
